L-methionine biosynthesis via salvage pathway in Listeria grayi DSM 20601

Class: Amino-acid biosynthesis. Proteins placed by automatic annotation (unreviewed entries).

Sub-pathway: S-methyl-5-thio-alpha-D-ribose 1-phosphate from S-methyl-5'-thioadenosine (hydrolase route)
Step 1 of 2: adenosylhomocysteine nucleosidase (EC 3.2.2.9); methylthioadenosine nucleosidase (EC 3.2.2.16). Genes: mtnN (HMPREF0556_12312, D7UZ60)
  S-methyl-5'-thioadenosine + H2O = 5-(methylsulfanyl)-D-ribose + adenine [RHEA:13617]
  S-adenosyl-L-homocysteine + H2O = S-(5-deoxy-D-ribos-5-yl)-L-homocysteine + adenine [RHEA:17805]
  5'-deoxyadenosine + H2O = 5-deoxy-D-ribose + adenine [RHEA:29859]
